Pathway: Tyrosine metabolism - Pseudoalteromonas rubra
KEGG pathway prr00350
Organism: Pseudoalteromonas rubra (Prokaryotes > Bacteria > other Gammaproteobacteria > Pseudoalteromonas)
Derived from the reference map by orthology, which does not show that the pathway is active here.
Class: Metabolism > Amino acid metabolism

Tyrosine degradation, tyrosine => homogentisate (module M00044, partly present):
Step 1: L-Tyrosine <=> 3-(4-Hydroxyphenyl)pyruvate. L-Tyrosine + 2-Oxoglutarate <=> 3-(4-Hydroxyphenyl)pyruvate + L-Glutamate (R00734, EC 2.6.1.1, 2.6.1.9). Catalysed by aspartate aminotransferase: AT705_06175; histidinol-phosphate aminotransferase: AT705_21910.
Step 2: 3-(4-Hydroxyphenyl)pyruvate => Homogentisate. 3-(4-Hydroxyphenyl)pyruvate + Oxygen <=> Homogentisate + CO2 (R02521, EC 1.13.11.27). Catalysed by 4-hydroxyphenylpyruvate dioxygenase: AT705_18220.
Step 3: Homogentisate => 4-Maleylacetoacetate. Homogentisate + Oxygen <=> 4-Maleylacetoacetate (R02519, EC 1.13.11.5). Catalysed by homogentisate 1,2-dioxygenase: AT705_21535.
Step 4: 4-Maleylacetoacetate <=> 4-Fumarylacetoacetate (R03181, EC 5.2.1.2). Catalysed by maleylacetoacetate isomerase: AT705_21530.
Step 5: 4-Fumarylacetoacetate => Acetoacetate + Fumarate. Acetoacetate + Fumarate <=> 4-Fumarylacetoacetate + H2O (R01364, EC 3.7.1.2). Catalysed by fumarylacetoacetase: AT705_18215.

Further reactions:
* 5-Carboxymethyl-2-hydroxymuconate <=> 5-Carboxy-2-oxohept-3-enedioate (R04379, EC 5.3.3.10). Catalysed by 5-carboxymethyl-2-hydroxymuconate isomerase: AT705_14795.
* Tyramine => 4-Hydroxyphenylacetaldehyde. Tyramine + H2O + Oxygen <=> 4-Hydroxyphenylacetaldehyde + Ammonia + Hydrogen peroxide (R02382, EC 1.4.3.4). Catalysed by monoamine oxidase: AT705_03605, AT705_04370.
* Succinate semialdehyde => Succinate. Succinate semialdehyde + NAD+ + H2O <=> Succinate + NADH + H+ (R00713, EC 1.2.1.16). Catalysed by succinate-semialdehyde dehydrogenase / glutarate-semialdehyde dehydrogenase: gabD (AT705_08645).
* Succinate semialdehyde => Succinate. Succinate semialdehyde + NADP+ + H2O <=> Succinate + NADPH + H+ (R00714, EC 1.2.1.16, 1.2.1.79). Catalysed by succinate-semialdehyde dehydrogenase / glutarate-semialdehyde dehydrogenase: gabD.
* Dopamine => 3,4-Dihydroxyphenylacetaldehyde. Dopamine + H2O + Oxygen <=> 3,4-Dihydroxyphenylacetaldehyde + Ammonia + Hydrogen peroxide (R04300, EC 1.4.3.4). Catalysed by monoamine oxidase: AT705_03605, AT705_04370.
* 3-Methoxytyramine => 3-Methoxy-4-hydroxyphenylacetaldehyde. 3-Methoxytyramine + H2O + Oxygen <=> 3-Methoxy-4-hydroxyphenylacetaldehyde + Hydrogen peroxide + Ammonia (R04890, EC 1.4.3.4). Catalysed by monoamine oxidase: AT705_03605, AT705_04370.
* L-Noradrenaline => 3,4-Dihydroxymandelaldehyde. L-Noradrenaline + H2O + Oxygen <=> 3,4-Dihydroxymandelaldehyde + Ammonia + Hydrogen peroxide (R02532, EC 1.4.3.4). Catalysed by monoamine oxidase: AT705_03605, AT705_04370.
* L-Normetanephrine => 3-Methoxy-4-hydroxyphenylglycolaldehyde. L-Normetanephrine + H2O + Oxygen <=> 3-Methoxy-4-hydroxyphenylglycolaldehyde + Ammonia + Hydrogen peroxide (R04893, EC 1.4.3.4). Catalysed by monoamine oxidase: AT705_03605, AT705_04370.
* L-Adrenaline => 3,4-Dihydroxymandelaldehyde. L-Adrenaline + H2O + Oxygen <=> 3,4-Dihydroxymandelaldehyde + Methylamine + Hydrogen peroxide (R02919, EC 1.4.3.4). Catalysed by monoamine oxidase: AT705_03605, AT705_04370.
* L-Metanephrine => 3-Methoxy-4-hydroxyphenylglycolaldehyde. L-Metanephrine + H2O + Oxygen <=> 3-Methoxy-4-hydroxyphenylglycolaldehyde + Hydrogen peroxide + Methylamine (R04894, EC 1.4.3.4). Catalysed by monoamine oxidase: AT705_03605, AT705_04370.
* 3,4-Dihydroxyphenylethyleneglycol <=> 3,4-Dihydroxymandelaldehyde. 3,4-Dihydroxyphenylethyleneglycol + NAD+ <=> 3,4-Dihydroxymandelaldehyde + NADH + H+ (R04880, EC 1.1.1.1). Catalysed by S-(hydroxymethyl)glutathione dehydrogenase / alcohol dehydrogenase: AT705_01200, AT705_18625; alcohol dehydrogenase, propanol-preferring: AT705_21005.
